Purine nucleoside salvage in Tychaedon coryphoeus

Class: Purine metabolism. Proteins placed by automatic annotation (unreviewed entries).

Member: purine-nucleoside phosphorylase (EC 2.4.2.1). Genes: Pnp (CERCOR_R13492, A0A851R7N2)
  guanosine + phosphate = alpha-D-ribose 1-phosphate + guanine [RHEA:13233]
  inosine + phosphate = alpha-D-ribose 1-phosphate + hypoxanthine [RHEA:27646]
  2'-deoxyguanosine + phosphate = 2-deoxy-alpha-D-ribose 1-phosphate + guanine [RHEA:27738]
  2'-deoxyinosine + phosphate = 2-deoxy-alpha-D-ribose 1-phosphate + hypoxanthine [RHEA:27750]
